Bacterial secretion system - Paracoccus tegillarcae
KEGG pathway paro03070
Organism: Paracoccus tegillarcae (Prokaryotes > Bacteria > Alphaproteobacteria > Paracoccus)
Derived from the reference map by orthology, which does not show that the pathway is active here.
Class: Environmental Information Processing > Membrane transport

Gram-negative bacteria secrete a wide range of proteins whose functions include biogenesis of organelles, such as pilli and flagella, nutrient acquisition, virulence, and efflux of drugs and other toxins. Six distinct secretion systems have been shown to mediate protein export through the inner and outer membranes of Gram-negative bacteria. These pathways are highly conserved throughout the Gram-negative bacterial species. In Gram-positive bacteria, secreted proteins are commonly translocated across the single membrane by the Sec pathway or the two-arginine (Tat) pathway.

Genes
- CUV01_03400: transporter [K12340]
- secD (CUV01_11435): protein translocase subunit SecD [K03072]
- secF (CUV01_11440): protein translocase subunit SecF [K03074]
- CUV01_10090: preprotein translocase subunit SecE [K03073]
- CUV01_11370: preprotein translocase subunit SecG [K03075]
- CUV01_03640: preprotein translocase subunit SecY [K03076]
- yajC (CUV01_11430): preprotein translocase subunit YajC [K03210]
- CUV01_03530: membrane protein insertase YidC [K03217]
- CUV01_09795: preprotein translocase subunit SecA [K03070; EC 7.4.2.8]
- CUV01_12215: signal recognition particle-docking protein FtsY [K03110]
- CUV01_07215: protein-export chaperone SecB [K03071]
- CUV01_03050: signal recognition particle protein [K03106; EC 3.6.5.4]
- CUV01_00965: Sec-independent protein translocase TatA [K03116]
- tatB (CUV01_00960): twin-arginine translocase subunit TatB [K03117]
- tatC (CUV01_00955): twin-arginine translocase subunit TatC [K03118]
- CUV01_18745: hypothetical protein [K03197]
- CUV01_19175: hypothetical protein [K03197]
- CUV01_18740: type IV secretion system protein VirB3 [K03198]
- CUV01_19180: hypothetical protein [K03198]
- CUV01_18725: hypothetical protein [K03200]
- CUV01_19195: hypothetical protein [K03200]
- CUV01_18705: conjugal transfer protein TrbG [K03204]
- CUV01_19215: conjugal transfer protein TrbG [K03204]
- CUV01_18715: hypothetical protein [K03201]
- CUV01_19205: hypothetical protein [K03201]
- CUV01_18710: type IV secretion system protein VirB8 [K03203]
- CUV01_19210: type IV secretion system protein [K03203]
- CUV01_18700: hypothetical protein [K03195]
- CUV01_19220: conjugal transfer protein [K03195]
- CUV01_18735: hypothetical protein [K03199; EC 7.4.2.8]
- CUV01_19185: type IV secretion system protein B4 [K03199; EC 7.4.2.8]
- CUV01_18695: type II secretion system protein E [K03196; EC 7.4.2.8]
- CUV01_19225: type II secretion system protein E [K03196; EC 7.4.2.8]
- CUV01_18685: type VI secretion protein [K03205; EC 7.4.2.8]
- CUV01_19235: type VI secretion protein [K03205; EC 7.4.2.8]
- CUV01_06520: type VI secretion system tip protein VgrG [K11904]
- CUV01_09525: type VI secretion system tip protein VgrG [K11904]
- CUV01_10180: type VI secretion system tip protein VgrG [K11904]
- CUV01_12915: type VI secretion system tip protein VgrG [K11904]
- CUV01_15850: type VI secretion system tip protein VgrG [K11904]
- CUV01_05660: type VI secretion system tube protein Hcp [K11903]
- icmF (CUV01_09090): type VI secretion system membrane subunit TssM [K11891]
- CUV01_09085: hypothetical protein [K11892]
- clpV (CUV01_05640): type VI secretion system ATPase TssH [K11907]
